Polyketide sugar unit biosynthesis - Myxococcus faecalis
KEGG pathway mfae00523
Organism: Myxococcus faecalis (Prokaryotes > Bacteria > Myxococcota > Myxococcus)
Derived from the reference map by orthology, which does not show that the pathway is active here.
Only part of this genome's gene assignments is listed here.
Class: Metabolism > Metabolism of terpenoids and polyketides

## Reactions
- dTDP-4-oxo-6-deoxy-D-glucose <=> dTDP-4-dehydro-beta-L-rhamnose (R06514, EC 5.1.3.13). Catalysed by dTDP-4-dehydrorhamnose 3,5-epimerase: rfbC (VZP55_26645).

## Modules complete in this genome
- dTDP-L-Rha biosynthesis, Glc-1P => dTDP-L-Rha (M00793)
